A KEGG organism pathway
Organism: Asparagus officinalis (garden asparagus) (Eukaryotes > Plants > Monocots > Asparagus family)
Genes are placed on KEGG's reference pathway by orthology. The organism may not use every step.
Only part of this genome's gene assignments is listed here.

[Reaction sequence 1]
(1) Naringenin => Dihydrokaempferol. Naringenin + 2-Oxoglutarate + Oxygen <=> Dihydrokaempferol + Succinate + CO2 (R02444, EC 1.14.11.9). Catalysed by naringenin 3-dioxygenase: 109848156.
(2) Dihydrokaempferol => cis-3,4-Leucopelargonidin. cis-3,4-Leucopelargonidin + NADP+ <=> Dihydrokaempferol + NADPH + H+ (R03123, EC 1.1.1.219). Catalysed by bifunctional dihydroflavonol 4-reductase/flavanone 4-reductase: 109843175.
(3) cis-3,4-Leucopelargonidin => Pelargonidin. cis-3,4-Leucopelargonidin + 2-Oxoglutarate + Oxygen <=> Pelargonidin + Succinate + CO2 + 2 H2O (R04276, EC 1.14.20.4). Catalysed by anthocyanidin synthase: 109849442.

[Reaction sequence 2]
(1) p-Coumaroyl-CoA => Isoliquiritigenin. p-Coumaroyl-CoA + 3 Malonyl-CoA + NADPH + H+ <=> Isoliquiritigenin + 4 CoA + 3 CO2 + NADP+ + H2O (R06568, EC 2.3.1.170). Catalysed by chalcone synthase: 109823892, 109829834, 109836525, 109850162.
(2) Isoliquiritigenin <=> Liquiritigenin (R06556, EC 5.5.1.6). Catalysed by chalcone isomerase: 109821880, 109829369, 109850014, 109850953.

[Further reactions]
  Naringenin => Eriodictyol. Naringenin + [Reduced NADPH---hemoprotein reductase] + Oxygen <=> Eriodictyol + [Oxidized NADPH---hemoprotein reductase] + H2O (R02442, EC 1.14.14.82). Catalysed by flavonoid 3'-monooxygenase: 109819797, 109835873, 109837072.
  Eriodictyol => Taxifolin. Eriodictyol + 2-Oxoglutarate + Oxygen <=> Taxifolin + Succinate + CO2 (R03640, EC 1.14.11.9). Catalysed by naringenin 3-dioxygenase: 109848156.
  Taxifolin => Quercetin. Taxifolin + 2-Oxoglutarate + Oxygen <=> Quercetin + Succinate + CO2 + H2O (R02160, EC 1.14.20.6). Catalysed by flavonol synthase: 109820207.
  Taxifolin => Leucocyanidin. Leucocyanidin + NADP+ <=> Taxifolin + NADPH + H+ (R03636, EC 1.1.1.219). Catalysed by bifunctional dihydroflavonol 4-reductase/flavanone 4-reductase: 109843175.
  Leucocyanidin => Cyanidin. Cyanidin + Succinate + CO2 + 2 H2O <=> Leucocyanidin + 2-Oxoglutarate + Oxygen + H+ (R05036, EC 1.14.20.4). Catalysed by anthocyanidin synthase: 109849442.
  Cyanidin => (-)-Epicatechin. (-)-Epicatechin + 2 NADP+ <=> Cyanidin + 2 NADPH + H+ (R06542, EC 1.3.1.77). Catalysed by anthocyanidin reductase: 109821630.
  Leucocyanidin => Taxifolin. Leucocyanidin + 2-Oxoglutarate + Oxygen <=> Taxifolin + Succinate + CO2 + H2O (R05723, EC 1.14.20.4). Catalysed by anthocyanidin synthase: 109849442.
  Dihydromyricetin => Leucodelphinidin. Leucodelphinidin + NADP+ <=> Dihydromyricetin + NADPH + H+ (R05038, EC 1.1.1.219). Catalysed by bifunctional dihydroflavonol 4-reductase/flavanone 4-reductase: 109843175.
  Leucodelphinidin => Delphinidin. Delphinidin + Succinate + CO2 + 2 H2O <=> Leucodelphinidin + 2-Oxoglutarate + Oxygen + H+ (R05037, EC 1.14.20.4). Catalysed by anthocyanidin synthase: 109849442.
  Delphinidin => (-)-Epigallocatechin. (-)-Epigallocatechin + 2 NADP+ <=> Delphinidin + 2 NADPH + H+ (R06543, EC 1.3.1.77). Catalysed by anthocyanidin reductase: 109821630.
  Leucodelphinidin => (+)-Gallocatechin. Leucodelphinidin + NADPH + H+ <=> (+)-Gallocatechin + NADP+ + H2O (R06533, EC 1.17.1.3). Catalysed by leucoanthocyanidin reductase: 109834931.
  Dihydromyricetin => Myricetin. Dihydromyricetin + 2-Oxoglutarate + Oxygen <=> Myricetin + Succinate + CO2 + H2O (R06539, EC 1.14.20.6). Catalysed by flavonol synthase: 109820207.
  Leucocyanidin => (+)-Catechin. Leucocyanidin + NADPH + H+ <=> (+)-Catechin + NADP+ + H2O (R06532, EC 1.17.1.3). Catalysed by leucoanthocyanidin reductase: 109834931.
  Eriodictyol => Luteoforol. Luteoforol + NADP+ <=> Eriodictyol + NADPH + H+ (R04901, EC 1.1.1.234). Catalysed by bifunctional dihydroflavonol 4-reductase/flavanone 4-reductase: 109843175.
  Pentahydroxyflavanone => Dihydromyricetin. Pentahydroxyflavanone + 2-Oxoglutarate + Oxygen <=> Dihydromyricetin + Succinate + CO2 (R05039, EC 1.14.11.9). Catalysed by naringenin 3-dioxygenase: 109848156.
  Apigenin => Luteolin. Apigenin + [Reduced NADPH---hemoprotein reductase] + Oxygen <=> Luteolin + [Oxidized NADPH---hemoprotein reductase] + H2O (R06537, EC 1.14.14.82). Catalysed by flavonoid 3'-monooxygenase: 109819797, 109835873, 109837072.
  Naringenin => Apiforol. Naringenin + NADPH + H+ <=> Apiforol + NADP+ (R06610, EC 1.1.1.234). Catalysed by bifunctional dihydroflavonol 4-reductase/flavanone 4-reductase: 109843175.
  Dihydrokaempferol => Taxifolin. Dihydrokaempferol + [Reduced NADPH---hemoprotein reductase] + Oxygen <=> Taxifolin + [Oxidized NADPH---hemoprotein reductase] + H2O (R03124, EC 1.14.14.82). Catalysed by flavonoid 3'-monooxygenase: 109819797, 109835873, 109837072.
  Dihydrokaempferol => Kaempferol. Dihydrokaempferol + 2-Oxoglutarate + Oxygen <=> Kaempferol + Succinate + CO2 + H2O (R03126, EC 1.14.20.6). Catalysed by flavonol synthase: 109820207.
  Kaempferol => Quercetin. Kaempferol + [Reduced NADPH---hemoprotein reductase] + Oxygen <=> Quercetin + [Oxidized NADPH---hemoprotein reductase] + H2O (R06538, EC 1.14.14.82). Catalysed by flavonoid 3'-monooxygenase: 109819797, 109835873, 109837072.
  cis-3,4-Leucopelargonidin => Dihydrokaempferol. cis-3,4-Leucopelargonidin + 2-Oxoglutarate + Oxygen <=> Dihydrokaempferol + Succinate + CO2 + H2O (R06540, EC 1.14.20.4). Catalysed by anthocyanidin synthase: 109849442.
  cis-3,4-Leucopelargonidin => Afzelechin. cis-3,4-Leucopelargonidin + NADPH + H+ <=> Afzelechin + NADP+ + H2O (R06615, EC 1.17.1.3). Catalysed by leucoanthocyanidin reductase: 109834931.
  Pelargonidin => (-)-Epiafzelechin. (-)-Epiafzelechin + 2 NADP+ <=> Pelargonidin + 2 NADPH + H+ (R06541, EC 1.3.1.77). Catalysed by anthocyanidin reductase: 109821630.
  p-Coumaroyl-CoA => Naringenin chalcone. p-Coumaroyl-CoA + 3 Malonyl-CoA <=> Naringenin chalcone + 4 CoA + 3 CO2 (R01613, EC 2.3.1.74). Catalysed by chalcone synthase: 109823892, 109829834, 109836525, 109850162.
  Naringenin chalcone => Naringenin. Naringenin <=> Naringenin chalcone (R02446, EC 5.5.1.6). Catalysed by chalcone isomerase: 109821880, 109829369, 109850014, 109850953.
  p-Coumaroyl-CoA => 4-Coumaroylshikimate. p-Coumaroyl-CoA + Shikimate <=> CoA + 4-Coumaroylshikimate (R02416, EC 2.3.1.133). Catalysed by shikimate O-hydroxycinnamoyltransferase: 109835988, 109842049, 109842050, 109844024, 109844025.
  4-Coumaroylshikimate => 5-O-Caffeoylshikimic acid. 4-Coumaroylshikimate + [Reduced NADPH---hemoprotein reductase] + Oxygen <=> 5-O-Caffeoylshikimic acid + [Oxidized NADPH---hemoprotein reductase] + H2O (R06582, EC 1.14.14.96). Catalysed by 5-O-(4-coumaroyl)-D-quinate 3'-monooxygenase: 109819911.
  5-O-Caffeoylshikimic acid => Caffeoyl-CoA. 5-O-Caffeoylshikimic acid + CoA <=> Caffeoyl-CoA + Shikimate (R07433, EC 2.3.1.133). Catalysed by shikimate O-hydroxycinnamoyltransferase: 109835988, 109842049, 109842050, 109844024, 109844025.
  Caffeoyl-CoA => Feruloyl-CoA. S-Adenosyl-L-methionine + Caffeoyl-CoA <=> S-Adenosyl-L-homocysteine + Feruloyl-CoA (R01942, EC 2.1.1.104). Catalysed by caffeoyl-CoA O-methyltransferase: 109830123, 109830124, 109830125, 109830127, 109830128, 109830783, 109831608, 109835762.
  Feruloyl-CoA => Homoeriodictyol chalcone. Feruloyl-CoA + 3 Malonyl-CoA <=> Homoeriodictyol chalcone + 4 CoA + 3 CO2 (R07989, EC 2.3.1.74). Catalysed by chalcone synthase: 109823892, 109829834, 109836525, 109850162.
  Caffeoyl-CoA => Eriodictyol chalcone. Caffeoyl-CoA + 3 Malonyl-CoA <=> Eriodictyol chalcone + 4 CoA + 3 CO2 (R07988, EC 2.3.1.74). Catalysed by chalcone synthase: 109823892, 109829834, 109836525, 109850162.
  p-Coumaroyl-CoA => p-Coumaroyl quinic acid. p-Coumaroyl-CoA + Quinate <=> CoA + p-Coumaroyl quinic acid (R07432, EC 2.3.1.133). Catalysed by shikimate O-hydroxycinnamoyltransferase: 109835988, 109842049, 109842050, 109844024, 109844025.
  p-Coumaroyl quinic acid => Chlorogenate. p-Coumaroyl quinic acid + [Reduced NADPH---hemoprotein reductase] + Oxygen <=> Chlorogenate + [Oxidized NADPH---hemoprotein reductase] + H2O (R04342, EC 1.14.14.96). Catalysed by 5-O-(4-coumaroyl)-D-quinate 3'-monooxygenase: 109819911.
  Chlorogenate => Caffeoyl-CoA. Caffeoyl-CoA + Quinate <=> CoA + Chlorogenate (R01945, EC 2.3.1.133). Catalysed by shikimate O-hydroxycinnamoyltransferase: 109835988, 109842049, 109842050, 109844024, 109844025.
  Dihydro-4-coumaroyl-CoA => Phloretin. Dihydro-4-coumaroyl-CoA + 3 Malonyl-CoA <=> Phloretin + 4 CoA + 3 CO2 (R12117, EC 2.3.1.74). Catalysed by chalcone synthase: 109823892, 109829834, 109836525, 109850162.
  Butein <=> Butin (R07995, EC 5.5.1.6). Catalysed by chalcone isomerase: 109821880, 109829369, 109850014, 109850953.
  Butin => Fustin. Butin + 2-Oxoglutarate + Oxygen <=> Fustin + Succinate + CO2 (R07997, EC 1.14.11.9). Catalysed by naringenin 3-dioxygenase: 109848156.
  Fustin => Fisetinidol-4beta-ol. Fisetinidol-4beta-ol + NADP+ <=> Fustin + NADPH + H+ (R07999, EC 1.1.1.219). Catalysed by bifunctional dihydroflavonol 4-reductase/flavanone 4-reductase: 109843175.
  Liquiritigenin => Garbanzol. Liquiritigenin + 2-Oxoglutarate + Oxygen <=> Garbanzol + Succinate + CO2 (R07996, EC 1.14.11.9). Catalysed by naringenin 3-dioxygenase: 109848156.
  Garbanzol => 5-Deoxyleucopelargonidin. 5-Deoxyleucopelargonidin + NADP+ <=> Garbanzol + NADPH + H+ (R07998, EC 1.1.1.219). Catalysed by bifunctional dihydroflavonol 4-reductase/flavanone 4-reductase: 109843175.
  Garbanzol => Fustin. Garbanzol + [Reduced NADPH---hemoprotein reductase] + Oxygen <=> Fustin + [Oxidized NADPH---hemoprotein reductase] + H2O (R08032, EC 1.14.14.82). Catalysed by flavonoid 3'-monooxygenase: 109819797, 109835873, 109837072.
  Liquiritigenin => Butin. Liquiritigenin + [Reduced NADPH---hemoprotein reductase] + Oxygen <=> Butin + [Oxidized NADPH---hemoprotein reductase] + H2O (R08002, EC 1.14.14.82). Catalysed by flavonoid 3'-monooxygenase: 109819797, 109835873, 109837072.
  Cinnamoyl-CoA => Pinocembrin chalcone. Cinnamoyl-CoA + 3 Malonyl-CoA <=> Pinocembrin chalcone + 4 CoA + 3 CO2 (R07987, EC 2.3.1.74). Catalysed by chalcone synthase: 109823892, 109829834, 109836525, 109850162.
  Pinocembrin chalcone <=> Pinocembrin (R07990, EC 5.5.1.6). Catalysed by chalcone isomerase: 109821880, 109829369, 109850014, 109850953.
  Pinocembrin => Pinobanksin. Pinocembrin + 2-Oxoglutarate + Oxygen <=> Pinobanksin + Succinate + CO2 (R07993, EC 1.14.11.9). Catalysed by naringenin 3-dioxygenase: 109848156.
  Pinobanksin => Galangin. Pinobanksin + 2-Oxoglutarate + Oxygen <=> Galangin + Succinate + CO2 + H2O (R08082, EC 1.14.20.6). Catalysed by flavonol synthase: 109820207.
  Cinnamoyl-CoA => p-Coumaroyl-CoA. Cinnamoyl-CoA + [Reduced NADPH---hemoprotein reductase] + Oxygen <=> p-Coumaroyl-CoA + [Oxidized NADPH---hemoprotein reductase] + H2O (R08815, EC 1.14.14.91). Catalysed by trans-cinnamate 4-monooxygenase: 109846559.

The pathway described above: Flavonoid biosynthesis - Asparagus officinalis (garden asparagus)
KEGG pathway aof00941
Class: Metabolism > Biosynthesis of other secondary metabolites

[Modules complete in this genome]
  Flavanone biosynthesis, phenylalanine => naringenin (M00137)
  Flavonoid biosynthesis, naringenin => pelargonidin (M00138)
